Organism: Mesorhizobium tianshanense. Proteins placed by automatic annotation (unreviewed entries).

Sub-pathway: alpha-ribazole from 5,6-dimethylbenzimidazole
Step 1 of 2: nicotinate-nucleotide--dimethylbenzimidazole phosphoribosyltransferase (EC 2.4.2.21). Genes: cobT (IQ26_04959, A0A562NCK8), IQ26_00572 (A0A562PEH3)
  5,6-dimethylbenzimidazole + nicotinate beta-D-ribonucleotide = alpha-ribazole 5'-phosphate + nicotinate + H(+) [RHEA:11196]

Pathway: alpha-ribazole biosynthesis (nucleoside biosynthesis) in Mesorhizobium tianshanense.
